Organism: Zea mays ver5

Inferred computationally, by protein orthology, from the curated rice pathway; names of forms and residue numbers follow that pathway's proteins.

Steps:

Step 1. Pyridoxal kinase
Equation: ATP + PXL → ADP + PXLP
Compartment: cytosol
Enzyme or catalyst: Zm00001eb135500, pyridoxal kinase activity (EC 2.7.1.35)
Where:
  PXL = pyridoxal
  PXLP = pyridoxal 5'-phosphate(2-)

Genes (1): Zm00001eb135500

Pathway: Pyridoxamine anabolism
Plant Reactome R-ZMY-1119303

Parent pathway: Cofactor biosyntheses